Organism: Photorhabdus temperata J3. Proteins placed by automatic annotation (unreviewed entries).

Member: ADP-glyceromanno-heptose 6-epimerase (EC 5.1.3.20). Genes: rfaD (O185_04125, U7R1Z2)
  ADP-D-glycero-beta-D-manno-heptose = ADP-L-glycero-beta-D-manno-heptose [RHEA:17577]
Member: D-glycero-beta-D-manno-heptose-7-phosphate kinase (EC 2.7.1.167); D-glycero-beta-D-manno-heptose 1-phosphate adenylyltransferase (EC 2.7.7.70). Genes: hldE (O185_18700, U7QUP1)
  D-glycero-beta-D-manno-heptose 7-phosphate + ATP = D-glycero-beta-D-manno-heptose 1,7-bisphosphate + ADP + H(+) [RHEA:27473]
  D-glycero-beta-D-manno-heptose 1-phosphate + ATP + H(+) = ADP-D-glycero-beta-D-manno-heptose + diphosphate [RHEA:27465]
Member: lipid IVA 3-deoxy-D-manno-octulosonic acid transferase (EC 2.4.99.12); (Kdo)-lipid IVA 3-deoxy-D-manno-octulosonic acid transferase (EC 2.4.99.13). Genes: O185_04175 (U7R200)
  lipid IVA (E. coli) + CMP-3-deoxy-beta-D-manno-octulosonate = alpha-Kdo-(2->6)-lipid IVA (E. coli) + CMP + H(+) [RHEA:28066]
  alpha-Kdo-(2->6)-lipid IVA (E. coli) + CMP-3-deoxy-beta-D-manno-octulosonate = alpha-Kdo-(2->4)-alpha-Kdo-(2->6)-lipid IVA (E. coli) + CMP + H(+) [RHEA:28062]

Pathway: LPS core biosynthesis (bacterial outer membrane biogenesis) in Photorhabdus temperata J3.
